GDP-alpha-D-mannose biosynthesis in Phellinidium pouzarii

Class: Nucleotide-sugar biosynthesis. Proteins placed by automatic annotation (unreviewed entries).

Sub-pathway: alpha-D-mannose 1-phosphate from D-fructose 6-phosphate
Step 1 of 2: mannose-6-phosphate isomerase (EC 5.3.1.8). Genes: EW145_g6856 (A0A4S4KT01), EW145_g5231 (A0A4S4L222)
  D-mannose 6-phosphate = D-fructose 6-phosphate [RHEA:12356]
Step 2 of 2: phosphomannomutase (EC 5.4.2.8). Genes: EW145_g248 (A0A4S4LL05)
  alpha-D-mannose 1-phosphate = D-mannose 6-phosphate [RHEA:11140]
